L-serine biosynthesis in Absidia glauca

Class: Amino-acid biosynthesis. Proteins placed by automatic annotation (unreviewed entries).

Sub-pathway: L-serine from 3-phospho-D-glycerate
Step 2 of 3: phosphoserine transaminase (EC 2.6.1.52). Genes: ABSGL_12756.1 scaffold 13503 (A0A168RLW5)
  O-phospho-L-serine + 2-oxoglutarate = 3-phosphooxypyruvate + L-glutamate [RHEA:14329]
  4-(phosphooxy)-L-threonine + 2-oxoglutarate = (R)-3-hydroxy-2-oxo-4-phosphooxybutanoate + L-glutamate [RHEA:16573]

Not placed at a step:
Other members. Genes: ABSGL_02682.1 scaffold 3684 (A0A168LP78)
